Clusters of the STRING functional association network
Organism: Nelumbo nucifera

Mixed, incl. Strictosidine synthase activity, and Translation-initiation factor 2: LOC104586417, LOC104586943, LOC104589627, LOC104590839, LOC104587412, LOC104589705, LOC104594405, LOC104594544, LOC104601736, LOC104602608, LOC104603758, LOC104600529, LOC104606686, LOC104606048, LOC104607084, LOC104601447
Mixed, incl. Rab3GAP regulatory subunit, and Rab3GAP catalytic subunit: LOC104592783, LOC104606728, LOC104604565, LOC104612766, LOC104609784, LOC104611574
Mixed, incl. HOPS complex, and Wax synthase: LOC104589255, LOC104585619, LOC104586334, LOC104586173, LOC104586323, LOC104588036, LOC104592755, LOC104592195, LOC104588957, LOC104593404, LOC104593865, LOC104593941, LOC104591861, LOC104595722, LOC104594163, LOC104594415, LOC104596129, LOC104601865, LOC104598235, LOC104599275, LOC104602488, LOC104605949, LOC104606546, LOC104604610, LOC104608109, LOC104606547, LOC104606590, LOC104606989, LOC104607394, LOC104612630, LOC104611138
HOPS complex, and CORVET complex: LOC104589255, LOC104586334, LOC104586173, LOC104586323, LOC104588036, LOC104592195, LOC104588957, LOC104593404, LOC104595722, LOC104596129, LOC104601865, LOC104598235, LOC104599275, LOC104605949, LOC104604610, LOC104608109, LOC104606590, LOC104607394, LOC104612630, LOC104611138
Mixed, incl. Translation-initiation factor 2, and De novo CTP biosynthetic process: LOC104587412, LOC104589705, LOC104594405, LOC104594544, LOC104601736, LOC104602608, LOC104603758, LOC104600529, LOC104606686, LOC104601447
HOPS complex, and Mon1-Ccz1 complex: LOC104586173, LOC104586323, LOC104588036, LOC104592195, LOC104593404, LOC104595722, LOC104596129, LOC104601865, LOC104598235, LOC104599275, LOC104604610, LOC104606590, LOC104607394, LOC104612630, LOC104611138
HOPS complex: LOC104586173, LOC104586323, LOC104588036, LOC104593404, LOC104596129, LOC104601865, LOC104604610, LOC104606590, LOC104607394, LOC104611138
HOPS complex: LOC104586323, LOC104593404, LOC104606590, LOC104607394, LOC104611138
Translation-initiation factor 2, and Strictosidine synthase: LOC104589705, LOC104601736, LOC104602608, LOC104600529, LOC104606686
Wax synthase, and Myb/SANT-like DNA-binding domain: LOC104585619, LOC104591861, LOC104594415, LOC104602488, LOC104606547, LOC104606989
Insulin processing, and Purine nucleoside transmembrane transport: LOC104587536, LOC104586291, LOC104589038, LOC104590035, LOC104590444, LOC104586244, LOC104586692, LOC104591736, LOC104590636, LOC104590667, LOC104592005, LOC104587954, LOC104593805, LOC104592889, LOC104594049, LOC104590666, LOC104590693, LOC104591704, LOC104591852, LOC104594474, LOC104594662, LOC104596358, LOC104595812, LOC104592757, LOC104592808, LOC104592900, LOC104593863, LOC104599080, LOC104598915, LOC104599254, LOC104599261, LOC104600227, LOC104601379, LOC104597944, LOC104599959, LOC104599887, LOC104604052, LOC104600507, LOC104604564, LOC104601414, LOC104601415, LOC104601997, LOC104606192, LOC104603171, LOC104603458, LOC104606191, LOC104608776, LOC104606194, LOC104608557, LOC104609907, LOC104610211, LOC104611806, LOC104610972, LOC104611064, LOC104613186, LOC104590304, LOC104587548, LOC104598917, LOC104601706
Insulin processing, and Purine nucleoside transmembrane transport: LOC104587536, LOC104589038, LOC104590035, LOC104590444, LOC104586244, LOC104586692, LOC104591736, LOC104590636, LOC104590667, LOC104592005, LOC104587954, LOC104593805, LOC104592889, LOC104590666, LOC104590693, LOC104591704, LOC104591852, LOC104594474, LOC104594662, LOC104596358, LOC104595812, LOC104592757, LOC104592808, LOC104592900, LOC104599080, LOC104598915, LOC104599254, LOC104599261, LOC104600227, LOC104601379, LOC104597944, LOC104599959, LOC104599887, LOC104604052, LOC104600507, LOC104604564, LOC104601414, LOC104601415, LOC104601997, LOC104606192, LOC104603171, LOC104603458, LOC104606191, LOC104606194, LOC104608557, LOC104609907, LOC104610211, LOC104611806, LOC104610972, LOC104611064, LOC104613186, LOC104590304, LOC104587548, LOC104598917
Insulin processing, and Purine nucleoside transmembrane transport: LOC104587536, LOC104589038, LOC104590035, LOC104590444, LOC104586244, LOC104586692, LOC104591736, LOC104590636, LOC104590667, LOC104592005, LOC104587954, LOC104593805, LOC104592889, LOC104590666, LOC104590693, LOC104591704, LOC104594662, LOC104596358, LOC104595812, LOC104592808, LOC104592900, LOC104599080, LOC104598915, LOC104599254, LOC104599261, LOC104600227, LOC104601379, LOC104597944, LOC104599959, LOC104599887, LOC104604052, LOC104600507, LOC104604564, LOC104601415, LOC104601997, LOC104606192, LOC104603171, LOC104603458, LOC104606191, LOC104606194, LOC104608557, LOC104609907, LOC104610211, LOC104611806, LOC104610972, LOC104590304, LOC104587548, LOC104598917
Exocyst, and Purine nucleoside transmembrane transport: LOC104587536, LOC104589038, LOC104590035, LOC104590444, LOC104586244, LOC104586692, LOC104591736, LOC104590636, LOC104590667, LOC104592005, LOC104587954, LOC104592889, LOC104590666, LOC104590693, LOC104591704, LOC104594662, LOC104596358, LOC104595812, LOC104592808, LOC104592900, LOC104599080, LOC104598915, LOC104599254, LOC104599261, LOC104600227, LOC104601379, LOC104597944, LOC104599887, LOC104604052, LOC104600507, LOC104604564, LOC104601997, LOC104606192, LOC104603171, LOC104606191, LOC104606194, LOC104608557, LOC104609907, LOC104610211, LOC104610972, LOC104590304, LOC104587548, LOC104598917
Exocyst, and Vesicle tethering involved in exocytosis: LOC104587536, LOC104589038, LOC104590035, LOC104590444, LOC104586244, LOC104586692, LOC104590636, LOC104590667, LOC104592005, LOC104592889, LOC104590693, LOC104591704, LOC104594662, LOC104596358, LOC104595812, LOC104592808, LOC104592900, LOC104599080, LOC104598915, LOC104599254, LOC104599261, LOC104600227, LOC104601379, LOC104597944, LOC104599887, LOC104600507, LOC104604564, LOC104601997, LOC104606192, LOC104603171, LOC104606191, LOC104606194, LOC104608557, LOC104610211, LOC104610972, LOC104590304, LOC104587548, LOC104598917
Exocyst: LOC104587536, LOC104589038, LOC104590035, LOC104590444, LOC104586244, LOC104586692, LOC104590636, LOC104592005, LOC104592889, LOC104590693, LOC104591704, LOC104594662, LOC104596358, LOC104595812, LOC104592808, LOC104592900, LOC104599080, LOC104599254, LOC104599261, LOC104600227, LOC104601379, LOC104597944, LOC104599887, LOC104600507, LOC104601997, LOC104606192, LOC104603171, LOC104606191, LOC104606194, LOC104610972, LOC104590304, LOC104587548, LOC104598917
Exocyst: LOC104587536, LOC104590035, LOC104590444, LOC104586244, LOC104586692, LOC104590636, LOC104592005, LOC104592889, LOC104590693, LOC104591704, LOC104594662, LOC104596358, LOC104595812, LOC104592808, LOC104592900, LOC104599080, LOC104599254, LOC104599261, LOC104600227, LOC104601379, LOC104597944, LOC104599887, LOC104601997, LOC104603171, LOC104606194, LOC104610972, LOC104590304, LOC104587548
Exocyst: LOC104587536, LOC104590035, LOC104590444, LOC104586244, LOC104586692, LOC104590636, LOC104592005, LOC104592889, LOC104590693, LOC104596358, LOC104595812, LOC104599080, LOC104599261, LOC104600227, LOC104601379, LOC104597944, LOC104599887, LOC104601997, LOC104603171, LOC104606194, LOC104610972, LOC104590304, LOC104587548
Exocyst: LOC104587536, LOC104586244, LOC104586692, LOC104590636, LOC104592889, LOC104590693, LOC104596358, LOC104595812, LOC104599080, LOC104600227, LOC104597944, LOC104599887, LOC104601997, LOC104603171, LOC104606194, LOC104610972, LOC104590304, LOC104587548
Exocyst: LOC104586244, LOC104586692, LOC104590636, LOC104592889, LOC104590693, LOC104595812, LOC104600227, LOC104599887, LOC104601997, LOC104603171, LOC104606194, LOC104610972, LOC104587548
Extracellular exosome, and Vps52: LOC104590693, LOC104599887, LOC104601997, LOC104603171, LOC104587548
Mixed, incl. Exocyst complex component Sec5, and Exocyst complex component Sec10: LOC104586244, LOC104586692, LOC104592889, LOC104595812, LOC104600227
Microtubule, and Trichome birefringence-like family: LOC104588141, LOC104586772, LOC104586779, LOC104589898, LOC104590060, LOC104592387, LOC104587798, LOC104588781, LOC104589106, LOC104588893, LOC104591340, LOC104595179, LOC104592139, LOC104593151, LOC104592894, LOC104596080, LOC104597659, LOC104597195, LOC104598908, LOC104599175, LOC104596096, LOC104598482, LOC104600321, LOC104597570, LOC104600512, LOC104602381, LOC104603977, LOC104604220, LOC104602829, LOC104604013, LOC104603149, LOC104603800, LOC104605073, LOC104604764, LOC104605561, LOC104605694, LOC104605541, LOC104605851, LOC104607194, LOC104607238, LOC104606383, LOC104607360, LOC104607854, LOC104608237, LOC104605766, LOC104609597, LOC104606195, LOC104606685, LOC104611135, LOC104607796, LOC104608025, LOC104608696, LOC104608711, LOC104612464, LOC104609964, LOC104612267, LOC104595354, LOC104607613, LOC109115291
Tubulin, and Microtubule plus-end binding: LOC104588141, LOC104586772, LOC104586779, LOC104589898, LOC104587798, LOC104589106, LOC104588893, LOC104592139, LOC104596080, LOC104597659, LOC104597195, LOC104599175, LOC104596096, LOC104597570, LOC104600512, LOC104603977, LOC104604220, LOC104602829, LOC104603149, LOC104603800, LOC104605561, LOC104605541, LOC104607194, LOC104606383, LOC104607854, LOC104611135, LOC104607796, LOC104608696, LOC104608711, LOC104609964
Tubulin, and Microtubule plus-end binding: LOC104588141, LOC104586772, LOC104586779, LOC104587798, LOC104589106, LOC104588893, LOC104592139, LOC104596080, LOC104597659, LOC104597195, LOC104599175, LOC104596096, LOC104604220, LOC104602829, LOC104603800, LOC104605561, LOC104605541, LOC104607194, LOC104606383, LOC104607854, LOC104611135, LOC104608696, LOC104608711, LOC104609964
Tubulin, and Microtubule plus-end binding: LOC104588141, LOC104586772, LOC104586779, LOC104589106, LOC104588893, LOC104596080, LOC104597659, LOC104597195, LOC104604220, LOC104603800, LOC104605561, LOC104607194, LOC104607854, LOC104611135, LOC104608696, LOC104608711, LOC104609964
Tubulin, and Microtubule plus-end binding: LOC104588141, LOC104586779, LOC104589106, LOC104588893, LOC104596080, LOC104597659, LOC104597195, LOC104603800, LOC104605561, LOC104607854, LOC104611135, LOC104608696
Beta tubulin, autoregulation binding site, and Microtubule plus end polymerase: LOC104586779, LOC104588893, LOC104596080, LOC104597659, LOC104605561, LOC104611135
Tubulin, and Microtubule plus end polymerase: LOC104588141, LOC104589106, LOC104597195, LOC104603800, LOC104607854, LOC104608696
Dynein light chain type 1, and Trichome birefringence-like family: LOC104590060, LOC104592387, LOC104588781, LOC104591340, LOC104595179, LOC104593151, LOC104592894, LOC104598908, LOC104598482, LOC104600321, LOC104602381, LOC104604013, LOC104605073, LOC104604764, LOC104605694, LOC104607238, LOC104607360, LOC104608237, LOC104605766, LOC104609597, LOC104606195, LOC104606685, LOC104608025, LOC104612464, LOC104612267, LOC104595354, LOC104607613, LOC109115291
Dynein light chain type 1, and Trichome birefringence-like family: LOC104590060, LOC104592387, LOC104591340, LOC104595179, LOC104593151, LOC104592894, LOC104598908, LOC104598482, LOC104600321, LOC104602381, LOC104604013, LOC104605073, LOC104604764, LOC104605694, LOC104607360, LOC104608237, LOC104606195, LOC104608025, LOC104612464, LOC104612267, LOC104595354
Dynein light chain type 1: LOC104592387, LOC104595179, LOC104593151, LOC104592894, LOC104598908, LOC104598482, LOC104602381, LOC104604013, LOC104604764, LOC104605694, LOC104607360, LOC104608237, LOC104606195, LOC104608025, LOC104612267, LOC104595354
Dynein light chain type 1: LOC104592387, LOC104598908, LOC104598482, LOC104602381, LOC104604764, LOC104605694, LOC104608237, LOC104606195, LOC104608025, LOC104612267, LOC104595354
Dynein light chain type 1: LOC104598482, LOC104608237, LOC104606195, LOC104608025, LOC104595354
Pre-PUA domain, and DENR, C-terminal domain: LOC104586638, LOC104590701, LOC104598905, LOC104600701, LOC104606197
Mixed, incl. Myosin, and Rab subfamily of small GTPases: LOC104588089, LOC104587632, LOC104590466, LOC104591935, LOC104594379, LOC104593088, LOC104593268, LOC104595583, LOC104597489, LOC104597486, LOC104597683, LOC104599485, LOC104599511, LOC104599512, LOC104597069, LOC104599522, LOC104602108, LOC104600447, LOC104604522, LOC104600631, LOC104600799, LOC104605392, LOC104605679, LOC104607407, LOC104605577, LOC104609469, LOC104609687, LOC104610074, LOC104609915, LOC104610077, LOC104608536, LOC104608657, LOC104612607, LOC104610024, LOC104610127, LOC104611132, LOC104613371, LOC104589623, LOC104599802, LOC104604172, LOC104609374
Mixed, incl. Myosin, and Rab subfamily of small GTPases: LOC104587632, LOC104590466, LOC104591935, LOC104594379, LOC104593088, LOC104593268, LOC104595583, LOC104597489, LOC104597486, LOC104597683, LOC104599485, LOC104599511, LOC104599512, LOC104597069, LOC104599522, LOC104602108, LOC104600447, LOC104604522, LOC104600631, LOC104600799, LOC104605392, LOC104605679, LOC104605577, LOC104609687, LOC104609915, LOC104610077, LOC104608536, LOC104608657, LOC104612607, LOC104610127, LOC104611132, LOC104613371, LOC104589623, LOC104599802, LOC104609374
Vesicle cytoskeletal trafficking, and RAB geranylgeranylation: LOC104591935, LOC104594379, LOC104593268, LOC104595583, LOC104597486, LOC104597683, LOC104599485, LOC104599511, LOC104599512, LOC104597069, LOC104599522, LOC104604522, LOC104600631, LOC104600799, LOC104605392, LOC104605679, LOC104605577, LOC104609687, LOC104609915, LOC104610077, LOC104608657, LOC104612607, LOC104613371, LOC104599802
Mixed, incl. Vesicle cytoskeletal trafficking, and Chromatin SPT2: LOC104591935, LOC104594379, LOC104593268, LOC104595583, LOC104597486, LOC104597683, LOC104599485, LOC104599511, LOC104599512, LOC104597069, LOC104604522, LOC104600799, LOC104605392, LOC104605679, LOC104609687, LOC104612607, LOC104613371, LOC104599802
Mixed, incl. Vesicle cytoskeletal trafficking, and WUSCHEL-related homeobox 8/9-like: LOC104599511, LOC104599512, LOC104600799, LOC104605392, LOC104609687, LOC104612607, LOC104599802
